# Sulfur metabolism - Danaus plexippus (monarch butterfly)
KEGG pathway dpl00920
Organism: Danaus plexippus (monarch butterfly) (Eukaryotes > Animals > Insects > Lepidoptera)
Projected from a reference pathway through KEGG orthologs, so not all of it need apply to this organism.
Class: Metabolism > Energy metabolism

## Reactions
  O-Acetyl-L-serine + Hydrogen sulfide => L-Cysteine. O-Acetyl-L-serine + Hydrogen sulfide <=> L-Cysteine + Acetate (R00897, EC 2.5.1.47). Catalysed by cysteine synthase: KGM_200776, KGM_200777.
  3'-Phosphoadenylyl sulfate => Adenylyl sulfate. 3'-Phosphoadenylyl sulfate + H2O <=> Adenylyl sulfate + Orthophosphate (R00508, EC 3.1.3.7). Catalysed by 3'(2'), 5'-bisphosphate nucleotidase: KGM_202266; Golgi-resident PAP phosphatase: KGM_210374.
  Sulfite => Sulfate. Sulfite + Oxygen + H2O <=> Sulfate + Hydrogen peroxide (R00533, EC 1.8.3.1). Catalysed by sulfite oxidase: KGM_202961.
  Hydrogen sulfide => S-Sulfanylglutathione. Hydrogen sulfide + Glutathione + Quinone <=> S-Sulfanylglutathione + Hydroquinone (R11929, EC 1.8.5.8). Catalysed by eukaryotic sulfide quinone oxidoreductase: KGM_210821.
  Methanethiol => Hydrogen sulfide. Methanethiol + Oxygen + H2O <=> Hydrogen sulfide + Formaldehyde + Hydrogen peroxide (R01851, EC 1.8.3.4). Catalysed by methanethiol oxidase: KGM_207287B.
